Epstein-Barr virus infectious disease
Mus musculus, Rat Genome Database disease ontology annotations

A viral infectious disease that has material basis in Human gammaherpesvirus 4 (Lymphocryptovirus humangamma4).

Identifier: DOID:2938
Synonyms: EBV Infection; EBV Infections; Epstein-Barr virus infection; Epstein-Barr Virus Infections; Human Herpes Virus 4 Infections; Human Herpesvirus 4 Infections
Parent terms: is a Herpesviridae Infections; is a Tumor Virus Infections
Child terms with annotated genes: X-linked immunodeficiency with magnesium defect, Epstein-Barr virus infection, and neoplasia (1); infectious mononucleosis (8); Burkitt lymphoma (24)
Evidence codes: ISO sequence orthology

Genes annotated directly (9):
- Foxp3 (forkhead box P3): susceptibility, ISO PMID:18246047
- Trp73 (transformation related protein 73): ISO PMID:23829175
- Mir146 (microRNA 146): exacerbates, ISO PMID:31322518
- Aicda (activation-induced cytidine deaminase): ISO PMID:21697063; ISO PMID:25099163
- Itgb2 (integrin beta 2): ISO PMID:25041527
- Cd163 (CD163 antigen): ISO PMID:21602260
- Cd8a (CD8 subunit alpha): ISO PMID:29155997
- Pten (phosphatase and tensin homolog): ISO PMID:19339266
- Cd68 (CD68 antigen): ISO PMID:21602260 | severity, ISO PMID:21071500

Shown not to apply (1):
- Fgfr2 (fibroblast growth factor receptor 2): no association, ISO PMID:29446487

Further genes annotated to more specific terms (32):
Sh2d1a, Mir21a, Il27, Sall3, Cd40, Id3, Bbc3, Cd79b, Smarca4, Tcf3, Arid1a, Magt1, Mllt11, Cct6b, Pbx1, Pik3r1, Sod2, Bcl2l2, Gna13, Fasl, Pcx, Ftcd, Gstt1, Gstm1, A4galt,
Btk, Fas, H2-Eb1, Ret, Calr, Myc, Mir23b
